Aminoacyl-tRNA synthetases in Verrucomicrobia bacterium IMCC26134

Genome GCA_000972765.1 (Verrucomicrobiota); 21 of 26 orthologous groups present.

- AlaS, Alanyl-tRNA synthetase (COG0013; EC 6.1.1.7): IMCC26134_03075 (AKC82014.1, 918 aa)
  tRNA(Ala) + L-alanine + ATP = L-alanyl-tRNA(Ala) + AMP + diphosphate
- ArgS, Arginyl-tRNA synthetase (COG0018; EC 6.1.1.19): IMCC26134_04220 (AKC82184.1, 596 aa)
  tRNA(Arg) + L-arginine + ATP = L-arginyl-tRNA(Arg) + AMP + diphosphate
- AspS, Aspartyl-tRNA synthetase (COG0173; EC 6.1.1.12): IMCC26134_10005 (AKC83028.1, 597 aa)
  tRNA(Asp) + L-aspartate + ATP = L-aspartyl-tRNA(Asp) + AMP + diphosphate
- CysS, Cysteinyl-tRNA synthetase (COG0215; EC 6.1.1.16): IMCC26134_06135 (AKC82458.1, 458 aa)
  tRNA(Cys) + L-cysteine + ATP = L-cysteinyl-tRNA(Cys) + AMP + diphosphate
- GatA, Asp-tRNAAsn/Glu-tRNAGln amidotransferase A subunit or related amidase (COG0154; EC 6.3.5.7): IMCC26134_00580 (AKC81641.1, 489 aa), IMCC26134_01595 (AKC83843.1, 549 aa), IMCC26134_13690 (AKC83564.1, 425 aa)
  L-glutamyl-tRNA(Gln) + L-glutamine + ATP + H2O = L-glutaminyl-tRNA(Gln) + L-glutamate + ADP + phosphate + H(+)
- GatB, Asp-tRNAAsn/Glu-tRNAGln amidotransferase B subunit (COG0064): IMCC26134_00585 (AKC81642.1, 490 aa)
- GatC, Asp-tRNAAsn/Glu-tRNAGln amidotransferase C subunit (COG0721): IMCC26134_00575 (AKC81640.1, 92 aa)
- GRS1, Glycyl-tRNA synthetase (COG0423; EC 6.1.1.14): IMCC26134_12690 (AKC83409.1, 515 aa)
  tRNA(Gly) + glycine + ATP = glycyl-tRNA(Gly) + AMP + diphosphate
- HisS, Histidyl-tRNA synthetase (COG0124; EC 6.1.1.21): IMCC26134_08360 (AKC82783.1, 437 aa)
  tRNA(His) + L-histidine + ATP = L-histidyl-tRNA(His) + AMP + diphosphate + H(+)
- IleS, Isoleucyl-tRNA synthetase (COG0060; EC 6.1.1.5): IMCC26134_07480 (AKC82647.1, 974 aa)
  tRNA(Ile) + L-isoleucine + ATP = L-isoleucyl-tRNA(Ile) + AMP + diphosphate
- LeuS, Leucyl-tRNA synthetase (COG0495; EC 6.1.1.4): IMCC26134_03140 (AKC82022.1, 874 aa)
  tRNA(Leu) + L-leucine + ATP = L-leucyl-tRNA(Leu) + AMP + diphosphate
- LysU, Lysyl-tRNA synthetase (class II) (COG1190; EC 6.1.1.6): IMCC26134_08740 (AKC84032.1, 506 aa)
  tRNA(Lys) + L-lysine + ATP = L-lysyl-tRNA(Lys) + AMP + diphosphate
- MetG, Methionyl-tRNA synthetase (COG0143; EC 6.1.1.10): IMCC26134_06825 (AKC82558.1, 515 aa)
  tRNA(Met) + L-methionine + ATP = L-methionyl-tRNA(Met) + AMP + diphosphate
- PheS, Phenylalanyl-tRNA synthetase alpha subunit (COG0016; EC 6.1.1.20): IMCC26134_00560 (AKC81637.1, 347 aa)
  tRNA(Phe) + L-phenylalanine + ATP = L-phenylalanyl-tRNA(Phe) + AMP + diphosphate + H(+)
- PheT, Phenylalanyl-tRNA synthetase beta subunit (COG0072; EC 6.1.1.20): IMCC26134_00565 (AKC81638.1, 820 aa)
  tRNA(Phe) + L-phenylalanine + ATP = L-phenylalanyl-tRNA(Phe) + AMP + diphosphate + H(+)
- ProS, Prolyl-tRNA synthetase (COG0442; EC 6.1.1.15): IMCC26134_08285 (AKC82772.1, 598 aa)
  tRNA(Pro) + L-proline + ATP = L-prolyl-tRNA(Pro) + AMP + diphosphate
- SerS, Seryl-tRNA synthetase (COG0172; EC 6.1.1.11): IMCC26134_00930 (AKC81698.1, 422 aa)
  (1) tRNA(Ser) + L-serine + ATP = L-seryl-tRNA(Ser) + AMP + diphosphate + H(+). (2) tRNA(Sec) + L-serine + ATP = L-seryl-tRNA(Sec) + AMP + diphosphate + H(+)
- TrpS, Tryptophanyl-tRNA synthetase (COG0180; EC 6.1.1.2): IMCC26134_02365 (AKC81911.1, 321 aa)
  tRNA(Trp) + L-tryptophan + ATP = L-tryptophyl-tRNA(Trp) + AMP + diphosphate + H(+)
- TyrS, Tyrosyl-tRNA synthetase (COG0162; EC 6.1.1.1): IMCC26134_06585 (AKC82520.1, 434 aa)
  tRNA(Tyr) + L-tyrosine + ATP = L-tyrosyl-tRNA(Tyr) + AMP + diphosphate + H(+)
- ThrS, Threonyl-tRNA synthetase (COG0441; EC 6.1.1.3): IMCC26134_06140 (AKC82459.1, 648 aa)
  tRNA(Thr) + L-threonine + ATP = L-threonyl-tRNA(Thr) + AMP + diphosphate + H(+)
- ValS, Valyl-tRNA synthetase (COG0525; EC 6.1.1.9): IMCC26134_00845 (AKC81684.1, 923 aa)
  tRNA(Val) + L-valine + ATP = L-valyl-tRNA(Val) + AMP + diphosphate
Not found in this genome: AsnS (COG0017), GlyS (COG0751), GlyQ (COG0752), LysS (COG1384), SepRS (COG2024)
